Organism: Salipiger thiooxidans. Proteins placed by automatic annotation (unreviewed entries).

Sub-pathway: 3-deoxy-D-manno-octulosonate from D-ribulose 5-phosphate
Step 2 of 3: 3-deoxy-8-phosphooctulonate synthase (EC 2.5.1.55). Genes: kdsA (SAMN04488105_1428, A0A1G7MU46)
  D-arabinose 5-phosphate + phosphoenolpyruvate + H2O = 3-deoxy-alpha-D-manno-2-octulosonate-8-phosphate + phosphate [RHEA:14053]

Pathway: 3-deoxy-D-manno-octulosonate biosynthesis (carbohydrate biosynthesis) in Salipiger thiooxidans.
